EMBL GEMs Flavobacterium hydatis DSM 2063: NAD Metabolism
Organism: Flavobacterium hydatis DSM 2063
7 reactions and 6 genes.
The model file names no subsystems; reactions are grouped by the subsystem or pathway that their identifiers have in BiGG, VMH, KEGG or MetaCyc, so a group may be only a fragment of its pathway.

1. Nicotinate-mononucleotide adenylyltransferase (NADS2), EC 6.3.5.1
   ATP + Deamino-NAD+ + L-Glutamine + H2O -> AMP + L-Glutamate + H+ + NAD+ + Diphosphate  (cytosol)
   Genes: WP_035618093.1 or WP_035623164.1

2. Nicotinate D-ribonucleotide synthase (ATP) (NICRNS), EC 2.7.1.173
   ATP + Nicotinate D-ribonucleoside -> ADP + H+ + Nicotinate D-ribonucleotide  (cytosol)

3. 5'-nucleotidase (NT5C), EC 3.1.3.5
   H2O + Nicotinate D-ribonucleotide -> Phosphate + Nicotinate D-ribonucleoside  (cytosol)
   Genes: WP_035620878.1 or WP_035621725.1

4. Nicotinamide ribonucleotide phosphohydrolase (NMNHYD), EC 3.1.3.5
   H2O + NMN -> Phosphate + N Ribosylnicotinamide C11H15N2O5  (cytosol)
   Genes: WP_035620878.1 or WP_035621725.1

5. Purine nucleoside phosphorylase (PNP), EC 2.4.2.1
   Phosphate + N Ribosylnicotinamide C11H15N2O5 <-> H+ + Nicotinamide + Alpha-D-Ribose 1-phosphate  (cytosol)
   Genes: WP_035627756.1

6. NMN synthetase (NMNS), EC 2.4.2.12
   H+ + Nicotinamide + 5-Phospho-alpha-D-ribose 1-diphosphate -> NMN + Diphosphate  (cytosol)
   Genes: WP_035617699.1

7. Nucleotide phosphatase (NP1), EC 2.4.2.1
   H+ + Nicotinate + Alpha-D-Ribose 1-phosphate -> Phosphate + Nicotinate D-ribonucleoside  (cytosol)
   Genes: WP_035627756.1

Genes: WP_035618093.1, WP_035623164.1, WP_035620878.1, WP_035621725.1, WP_035617699.1, WP_035627756.1